Glutamine biosynthesis in Mahella australiensis 50-1 BON

Genome GCF_000213255.1 (Clostridia); 6 of 6 orthologous groups present.

- GdhA, Glutamate dehydrogenase (COG0334; EC 1.4.1.2;EC 1.4.1.4): MAHAU_RS01570 (WP_013779965.1, 415 aa)
  L-glutamate + NAD(+) + H2O = 2-oxoglutarate + NH4(+) + NADH + H(+); L-glutamate + NADP(+) + H2O = 2-oxoglutarate + NH4(+) + NADPH + H(+)
- GlnA, Glutamine synthetase (COG0174; EC 6.3.1.2): MAHAU_RS08475 (WP_013781314.1, 443 aa)
  L-glutamate + NH4(+) + ATP = L-glutamine + ADP + phosphate + H(+)
- GltB1, Glutamate synthase domain 1 (COG0067; EC 1.4.1.13): MAHAU_RS08500 (WP_013781319.1, 363 aa)
  2 L-glutamate + NADP(+) = L-glutamine + 2-oxoglutarate + NADPH + H(+)
- GltB2, Glutamate synthase domain 2 (COG0069; EC 1.4.1.13): MAHAU_RS08495 (WP_013781318.1, 500 aa)
  2 L-glutamate + NADP(+) = L-glutamine + 2-oxoglutarate + NADPH + H(+)
- GltB3, Glutamate synthase domain 3 (COG0070; EC 1.4.1.13): MAHAU_RS08480 (WP_013781315.1, 244 aa)
  2 L-glutamate + NADP(+) = L-glutamine + 2-oxoglutarate + NADPH + H(+)
- GltD, NADPH-dependent glutamate synthase small chain (COG0493; EC 1.4.1.13): MAHAU_RS11200 (WP_041644097.1, 464 aa)
  2 L-glutamate + NADP(+) = L-glutamine + 2-oxoglutarate + NADPH + H(+)
